Organism: Compostibacillus humi. Proteins placed by automatic annotation (unreviewed entries).

Sub-pathway: XMP from IMP
Step 1 of 1: IMP dehydrogenase (EC 1.1.1.205). Genes: guaB (GCM10010978_20650, A0A8J2TMU6)
  IMP + NAD(+) + H2O = XMP + NADH + H(+) [RHEA:11708]

Pathway: XMP biosynthesis via de novo pathway (purine metabolism) in Compostibacillus humi.
